MapMan bin: Phytohormone action > salicylic acid > perception and signal transduction
Species: Panicum hallii
Database: MapMan bin assignment (PLAZA 5.0)
Identifier: 11.8.2
Parent bin: Phytohormone action > salicylic acid
Child terms with annotated genes: Phytohormone action > salicylic acid > perception and signal transduction > receptor protein (NPR3/4) (2); Phytohormone action > salicylic acid > perception and signal transduction > receptor protein (NPR1) (1)

Phytohormone action > salicylic acid > perception and signal transduction > receptor protein (NPR3/4) (2):
Pahal.5G144800, Pahal.9G141600

Phytohormone action > salicylic acid > perception and signal transduction > receptor protein (NPR1) (1):
Pahal.5G508000
